A KEGG organism pathway
Organism: Neptunomonas japonica (Prokaryotes > Bacteria > other Gammaproteobacteria > Neptunomonas)
Genes are placed on KEGG's reference pathway by orthology. The organism may not use every step.
Only part of this genome's gene assignments is listed here.

## Genes
secA (NEJAP_0966): preprotein translocase subunit SecA [K03070; EC 7.4.2.8]
secB (NEJAP_3318): preprotein translocase subunit SecB [K03071]
secD (NEJAP_3238): preprotein translocase subunit SecD [K03072]
secE (NEJAP_3428): preprotein translocase subunit SecE [K03073]
secF (NEJAP_3237): preprotein translocase subunit SecF [K03074]
secG (NEJAP_3619): preprotein translocase subunit SecG [K03075]
secY (NEJAP_3395): preprotein translocase subunit SecY [K03076]
lepB (NEJAP_3021): signal peptidase I [K03100; EC 3.4.21.89]
lspA (NEJAP_3368): signal peptidase II [K03101; EC 3.4.23.36]
ffh (NEJAP_0477): signal recognition particle subunit SRP54 [K03106; EC 3.6.5.4]
ftsY (NEJAP_1502): fused signal recognition particle receptor [K03110]
tatA (NEJAP_3632): sec-independent protein translocase protein TatA [K03116]
tatB (NEJAP_3631): sec-independent protein translocase protein TatB [K03117]
tatC (NEJAP_3630): sec-independent protein translocase protein TatC [K03118]
yajC (NEJAP_3239): preprotein translocase subunit YajC [K03210]
yidC (NEJAP_3716): YidC/Oxa1 family membrane protein insertase [K03217]

Name of this pathway: Protein export - Neptunomonas japonica
KEGG pathway njp03060
Class: Genetic Information Processing > Folding, sorting and degradation
